Organism: Dickeya parazeae Ech586. Proteins placed by automatic annotation (unreviewed entries).

Sub-pathway: CDP-diacylglycerol from sn-glycerol 3-phosphate
Step 1 of 3: glycerol-3-phosphate 1-O-acyltransferase (EC 2.3.1.15). Genes: plsB (Dd586_0539, D2BRM9)
  sn-glycerol 3-phosphate + an acyl-CoA = a 1-acyl-sn-glycero-3-phosphate + CoA [RHEA:15325]
Step 2 of 3: 1-acylglycerol-3-phosphate O-acyltransferase (EC 2.3.1.51). Genes: Dd586_0332 (D2C253)
  a 1-acyl-sn-glycero-3-phosphate + an acyl-CoA = a 1,2-diacyl-sn-glycero-3-phosphate + CoA [RHEA:19709]
Step 3 of 3: phosphatidate cytidylyltransferase (EC 2.7.7.41). Genes: Dd586_0935 (D2BTW9)
  a 1,2-diacyl-sn-glycero-3-phosphate + CTP + H(+) = a CDP-1,2-diacyl-sn-glycerol + diphosphate [RHEA:16229]

Pathway: CDP-diacylglycerol biosynthesis (phospholipid metabolism) in Dickeya parazeae Ech586.
